Cell wall organisation > lignin > monolignol biosynthesis > cinnamoyl-CoA reductase (CCR)
Carpinus fangiana, MapMan bin assignment (PLAZA 5.0)

Identifier: 21.6.1.5
Parent bin: Cell wall organisation > lignin > monolignol biosynthesis

Genes assigned to this bin (1):
- Cfa001884
